cannabis abuse
Mus musculus, Rat Genome Database disease ontology annotations

A substance abuse that involves the recurring use of cannabis despite negative consequences.

Identifier: DOID:9505
Synonyms: cannabis related disorder; cannabis use disorder; hashish abuse; marihuana abuse; marijuana abuse
Parent terms: is a substance abuse
Child terms with annotated genes: Cannabinoid Hyperemesis Syndrome (1)
Evidence codes: ISO sequence orthology

Genes annotated directly (18):
- Abcb1a (ATP-binding cassette, sub-family B member 1A): ISO from CTD PMID:19625010
- Akt1 (Akt serine/threonine kinase 1): ISO from CTD PMID:21041608
- Bche (butyrylcholinesterase): ISO PMID:30707402
- Bdnf (brain derived neurotrophic factor): ISO PMID:22083592
- Calm1 (calmodulin 1): ISO from CTD PMID:17205118
- Calm2 (calmodulin 2): ISO from CTD PMID:17205118
- Camk2b (calcium/calmodulin-dependent protein kinase II, beta): ISO from CTD PMID:17205118
- Cnr1 (cannabinoid receptor 1): ISO from CTD PMID:19016476; ISO PMID:21187978
- Comt (catechol-O-methyltransferase): ISO PMID:33781176 | onset, ISO PMID:30790675 | susceptibility, ISO PMID:19259017
- Drd4 (dopamine receptor D4): susceptibility, ISO PMID:33544778
- Fdft1 (farnesyl diphosphate farnesyl transferase 1): ISO from CTD PMID:17205118
- Gcc1 (golgi coiled coil 1): ISO from CTD PMID:17205118
- Gria2 (glutamate receptor, ionotropic, AMPA2 (alpha 2)): ISO PMID:21187978
- Grin2b (glutamate receptor, ionotropic, NMDA2B (epsilon 2)): ISO PMID:21187978
- Ngf (nerve growth factor): ISO PMID:18774699
- Nrg1 (neuregulin 1): ISO PMID:30799217
- Ntrk2 (neurotrophic tyrosine kinase, receptor, type 2): ISO PMID:22083592
- Scarb1 (scavenger receptor class B, member 1): ISO from CTD PMID:17205118

Further genes annotated to more specific terms (1):
Trpv1
